Sulfur metabolism - Herbaspirillum rubrisubalbicans
KEGG pathway hrb00920
Organism: Herbaspirillum rubrisubalbicans (Prokaryotes > Bacteria > Betaproteobacteria > Herbaspirillum)
Derived from the reference map by orthology, which does not show that the pathway is active here.
Class: Metabolism > Energy metabolism

Sulfur is an essential element for life and the metabolism of organic sulfur compounds plays an important role in the global sulfur cycle. Sulfur occurs in various oxidation states ranging from +6 in sulfate to -2 in sulfide (H2S). Sulfate reduction can occur in both an energy consuming assimilatory pathway and an energy producing dissimilatory pathway. The assimilatory pathway, which is found in a wide range of organisms, produces reduced sulfur compounds for the biosynthesis of S-containing amino acids and does not lead to direct excretion of sulfide. In the dissimilatory pathway, which is restricted to obligatory anaerobic bacterial and archaeal lineages, sulfate (or sulfur) is the terminal electron acceptor of the respiratory chain producing large quantities of inorganic sulfide. Both pathways start from the activation of sulfate by reaction with ATP to form adenylyl sulfate (APS). In the assimilatory pathway APS is converted to 3'-phosphoadenylyl sulfate (PAPS) and then reduced to sulfite, and sulfite is further reduced to sulfide by the assimilatory sulfite reductase. In the dissimilatory pathway APS is directly reduced to sulfite, and sulfite is further reduced to sulfide by the dissimilatory sulfite reductase. The capacity for oxidation of sulfur is quite widespread among bacteria and archaea, comprising phototrophs and chemolithoautotrophs. The SOX (sulfur-oxidation) system is a well-known sulfur oxidation pathway and is found in both photosynthetic and non-photosynthetic sulfur-oxidizing bacteria. Green sulfur bacteria and purple sulfur bacteria carry out anoxygenic photosynthesis with reduced sulfur compounds such as sulfide and elemental sulfur, as well as thiosulfate (in some species with the SOX system), as the electron donor for photoautotrophic growth. In some chemolithoautotrophic sulfur oxidizers (such as Thiobacillus denitrificans), it has been suggested that dissimilatory sulfur reduction enzymes operate in the reverse direction, forming a sulfur oxidation pathway from sulfite to APS and then to sulfate.

Assimilatory sulfate reduction, sulfate => H2S (module M00176, partly present)
(1) Sulfate <=> Adenylyl sulfate. ATP + Sulfate <=> Diphosphate + Adenylyl sulfate (R00529, EC 2.7.7.4). Catalysed by sulfate adenylyltransferase subunit 1: cysN (Hrubri_3122); sulfate adenylyltransferase subunit 2: cysD (Hrubri_3121).
(2) Adenylyl sulfate => 3'-Phosphoadenylyl sulfate. Reaction R00509. No gene is listed for this step.
(3) 3'-Phosphoadenylyl sulfate => Sulfite. Thioredoxin + 3'-Phosphoadenylyl sulfate <=> Thioredoxin disulfide + Sulfite + Adenosine 3',5'-bisphosphate (R02021, EC 1.8.4.8). Catalysed by phosphoadenosine phosphosulfate reductase: cysH (Hrubri_3120).
(4) Sulfite <=> Hydrogen sulfide. Hydrogen sulfide + 3 NADP+ + 3 H2O <=> Sulfite + 3 NADPH + 3 H+ (R00858, EC 1.8.1.2). Catalysed by sulfite reductase (NADPH) flavoprotein alpha-component: Hrubri_0920; sulfite reductase (NADPH) hemoprotein beta-component: cysI (Hrubri_3118).

Dimethylsulfoniopropionate (DMSP) degradation, demethylation pathway, DMSP => methanethiol (module M00990, partly present)
(1) S,S-Dimethyl-beta-propiothetin => 3-(Methylthio)propanoate. Reaction R10333. No gene is listed for this step.
(2) 3-(Methylthio)propanoate => 3-(Methylthio)propanoyl-CoA. ATP + 3-(Methylthio)propanoate + CoA <=> AMP + Diphosphate + 3-(Methylthio)propanoyl-CoA (R10820, EC 6.2.1.44). Catalysed by 3-(methylthio)propionyl---CoA ligase: Hrubri_4656.
(3) 3-(Methylthio)propanoyl-CoA => 3-(Methylthio)acryloyl-CoA. 3-(Methylthio)propanoyl-CoA + Acceptor <=> 3-(Methylthio)acryloyl-CoA + Reduced acceptor (R11130, EC 1.3.99.41). Catalysed by 3-(methylsulfanyl)propanoyl-CoA dehydrogenase: Hrubri_0238, aidB (Hrubri_1352).
(4) 3-(Methylthio)acryloyl-CoA => Methanethiol + Acetaldehyde. 3-(Methylthio)acryloyl-CoA + 2 H2O <=> Acetaldehyde + Methanethiol + CoA + CO2 (R10936, EC 4.2.1.155). Catalysed by (methylthio)acryloyl-CoA hydratase: Hrubri_3960.

Further reactions
* L-Serine => O-Acetyl-L-serine. L-Serine + Acetyl-CoA <=> O-Acetyl-L-serine + CoA (R00586, EC 2.3.1.30). Catalysed by serine O-acetyltransferase: cysE (Hrubri_1482), cysE (Hrubri_1745), Hrubri_1896, cysE (Hrubri_2339).
* Hydrogen sulfide => Polysulfide. n Hydrogen sulfide + n Quinone <=> Polysulfide + n Hydroquinone (R10152, EC 1.8.5.4). Catalysed by sulfide:quinone oxidoreductase: Hrubri_2500.
* Thiosulfate => Sulfite. Thiosulfate + Cyanide ion <=> Sulfite + Thiocyanate (R01931, EC 2.8.1.1). Catalysed by thiosulfate/3-mercaptopyruvate sulfurtransferase: sseA (Hrubri_3799).
* L-Homoserine => O-Succinyl-L-homoserine. Succinyl-CoA + L-Homoserine <=> CoA + O-Succinyl-L-homoserine (R01777, EC 2.3.1.46). Catalysed by homoserine O-acetyltransferase/O-succinyltransferase: metX (Hrubri_0105), metX (Hrubri_0868).
* Alkanesulfonate => Sulfite. Alkanesulfonate + Reduced FMN + Oxygen <=> Aldehyde + FMN + Sulfite + H2O (R07210, EC 1.14.14.5). Catalysed by FMN reductase: Hrubri_0753, Hrubri_1533; alkanesulfonate monooxygenase: ssuD (Hrubri_1478), ssuD (Hrubri_1535).
* Dimethyl sulfone => Methanesulfonic acid. Dimethyl sulfone + 2 Reduced FMN + 2 Oxygen <=> Methanesulfonic acid + Formaldehyde + 2 FMN + 2 H2O (R10203, EC 1.14.14.35). Catalysed by dimethylsulfone monooxygenase: Hrubri_0754.
* Methanesulfonic acid => Sulfite. Methanesulfonic acid + Reduced FMN + Oxygen <=> FMN + Sulfite + H2O + Formaldehyde (R10206, EC 1.14.14.34, 1.14.14.5). Catalysed by FMN reductase: Hrubri_0753, Hrubri_1533; alkanesulfonate monooxygenase: ssuD.

Other genes on the map
* sbp (Hrubri_1532): ABC-type sulfate transport system, periplasmic component protein [K23163]
* cysU (Hrubri_1541): ABC-type sulfate transport system, permease component protein [K02046]
* cysW (Hrubri_1542): ABC-type sulfate transport system, permease component protein [K02047]
* cysA (Hrubri_1543): ABC-type sulfate/molybdate transport system, ATPase component protein [K02045; EC 7.3.2.3]
* tauA (Hrubri_0071): ABC transporter periplasmic binding protein [K15553]
* tauA (Hrubri_0072): ABC transporter periplasmic binding protein [K15553]
* Hrubri_0619: ABC-type nitrate/sulfonate/bicarbonate transport system, periplasmic component protein [K15553]
* ssuA (Hrubri_1484): ABC-type alkanesulfonates transport system, periplasmic component protein [K15553]
* ssuA (Hrubri_1534): ABC-type alkanesulfonates transport system, periplasmic component protein [K15553]
* tauA (Hrubri_2597): ABC-type nitrate/sulfonate/bicarbonate transport system, periplasmic component protein [K15553]
* tauA (Hrubri_3406): ABC-type nitrate/sulfonate/bicarbonate transport systems, periplasmic component protein [K15553]
* tauA (Hrubri_3407): ABC-type nitrate/sulfonate/bicarbonate transport system, periplasmic component protein [K15553]
* tauA (Hrubri_3644): Nitrate/sulfonate/bicarbonate ABC transporter periplasmic protein [K15553]
* tauC (Hrubri_0069): ABC transporter permease protein [K15554]
* Hrubri_0618: ABC-type nitrate/sulfonate/bicarbonate transport system, permease component protein [K15554]
* ssuC (Hrubri_1536): ABC-type alkanesulfonates transport system, permease component protein [K15554]
* tauC (Hrubri_2598): ABC-type nitrate/sulfonate/bicarbonate transport system, permease component protein [K15554]
* tauC (Hrubri_3404): ABC-type nitrate/sulfonate/bicarbonate transport system, permease component protein [K15554]
* tauC (Hrubri_3642): Nitrate/sulfonate/bicarbonate ABC transporter permease [K15554]
* tauB (Hrubri_0070): ABC transporter ATP-binding protein [K15555; EC 7.6.2.14]
* ssuB (Hrubri_1537): ABC-type alkanesulfonates transport system, ATPase component protein [K15555; EC 7.6.2.14]
* tauB (Hrubri_2599): ABC-type nitrate/sulfonate/bicarbonate transport system, ATPase component protein [K15555; EC 7.6.2.14]
* tauB (Hrubri_3405): ABC-type nitrate/sulfonate/bicarbonate transport system, ATPase component [K15555; EC 7.6.2.14]
* tauB (Hrubri_3643): Nitrate/sulfonate/bicarbonate ABC transporter ATPase [K15555; EC 7.6.2.14]
